# Phenylalanine, tyrosine and tryptophan biosynthesis - Metarhizium robertsii
KEGG pathway maj00400
Organism: Metarhizium robertsii (Eukaryotes > Fungi > Ascomycetes > Sordariomycetes)
Genes are placed on KEGG's reference pathway by orthology. The organism may not use every step.
Class: Metabolism > Amino acid metabolism

[Shikimate pathway, phosphoenolpyruvate + erythrose-4P => chorismate (module M00022, complete in this genome)]
1) Phosphoenolpyruvate + D-Erythrose 4-phosphate => 2-Dehydro-3-deoxy-D-arabino-heptonate 7-phosphate. Phosphoenolpyruvate + D-Erythrose 4-phosphate + H2O <=> 2-Dehydro-3-deoxy-D-arabino-heptonate 7-phosphate + Orthophosphate (R01826, EC 2.5.1.54). Catalysed by 3-deoxy-7-phosphoheptulonate synthase: MAA_00553, MAA_02348, MAA_04228.
2) 2-Dehydro-3-deoxy-D-arabino-heptonate 7-phosphate => 3-Dehydroquinate. 2-Dehydro-3-deoxy-D-arabino-heptonate 7-phosphate <=> 3-Dehydroquinate + Orthophosphate (R03083, EC 4.2.3.4). Catalysed by pentafunctional AROM polypeptide: MAA_05292.
3) 3-Dehydroquinate <=> 3-Dehydroshikimate. 3-Dehydroquinate <=> 3-Dehydroshikimate + H2O (R03084, EC 4.2.1.10). Catalysed by 3-dehydroquinate dehydratase I: MAA_08264; 3-dehydroquinate dehydratase II: MAA_07941; pentafunctional AROM polypeptide: MAA_05292.
4) 3-Dehydroshikimate <=> Shikimate. Shikimate + NADP+ <=> 3-Dehydroshikimate + NADPH + H+ (R02413, EC 1.1.1.25). Catalysed by pentafunctional AROM polypeptide: MAA_05292.
5) Shikimate => Shikimate 3-phosphate. ATP + Shikimate <=> ADP + Shikimate 3-phosphate (R02412, EC 2.7.1.71). Catalysed by pentafunctional AROM polypeptide: MAA_05292.
6) Shikimate 3-phosphate <=> 5-O-(1-Carboxyvinyl)-3-phosphoshikimate. Phosphoenolpyruvate + Shikimate 3-phosphate <=> Orthophosphate + 5-O-(1-Carboxyvinyl)-3-phosphoshikimate (R03460, EC 2.5.1.19). Catalysed by pentafunctional AROM polypeptide: MAA_05292.
7) 5-O-(1-Carboxyvinyl)-3-phosphoshikimate => Chorismate. 5-O-(1-Carboxyvinyl)-3-phosphoshikimate <=> Chorismate + Orthophosphate (R01714, EC 4.2.3.5). Catalysed by chorismate synthase: MAA_03485, MAA_08601.

[Tryptophan biosynthesis, chorismate => tryptophan (module M00023, complete in this genome)]
1) Chorismate => Anthranilate. Chorismate + Ammonia <=> Anthranilate + Pyruvate + H2O (R00985, EC 4.1.3.27). Catalysed by anthranilate synthase component I: MAA_07645; anthranilate synthase / indole-3-glycerol phosphate synthase / phosphoribosylanthranilate isomerase: MAA_03495. Alternatively: Chorismate + L-Glutamine <=> Anthranilate + Pyruvate + L-Glutamate (R00986, EC 4.1.3.27). Catalysed by anthranilate synthase component I: MAA_07645; anthranilate synthase / indole-3-glycerol phosphate synthase / phosphoribosylanthranilate isomerase: MAA_03495.
2) Anthranilate <=> N-(5-Phospho-D-ribosyl)anthranilate. N-(5-Phospho-D-ribosyl)anthranilate + Diphosphate <=> Anthranilate + 5-Phospho-alpha-D-ribose 1-diphosphate (R01073, EC 2.4.2.18). Catalysed by anthranilate phosphoribosyltransferase: MAA_04124.
3) N-(5-Phospho-D-ribosyl)anthranilate <=> 1-(2-Carboxyphenylamino)-1-deoxy-D-ribulose 5-phosphate (R03509, EC 5.3.1.24). Catalysed by anthranilate synthase / indole-3-glycerol phosphate synthase / phosphoribosylanthranilate isomerase: MAA_03495.
4) 1-(2-Carboxyphenylamino)-1-deoxy-D-ribulose 5-phosphate <=> Indoleglycerol phosphate. 1-(2-Carboxyphenylamino)-1-deoxy-D-ribulose 5-phosphate <=> Indoleglycerol phosphate + CO2 + H2O (R03508, EC 4.1.1.48). Catalysed by anthranilate synthase / indole-3-glycerol phosphate synthase / phosphoribosylanthranilate isomerase: MAA_03495.
5) Indoleglycerol phosphate <=> L-Tryptophan. L-Serine + Indoleglycerol phosphate <=> L-Tryptophan + D-Glyceraldehyde 3-phosphate + H2O (R02722, EC 4.2.1.20). Catalysed by tryptophan synthase: MAA_02672.

[Phenylalanine biosynthesis, chorismate => phenylpyruvate => phenylalanine (module M00024, complete in this genome)]
1) Chorismate <=> Prephenate (R01715, EC 5.4.99.5). Catalysed by chorismate mutase: MAA_01262, MAA_01612.
2) Prephenate => Phenylpyruvate. Prephenate <=> Phenylpyruvate + H2O + CO2 (R01373, EC 4.2.1.51). Catalysed by prephenate dehydratase: MAA_03530.
3) Phenylpyruvate <=> L-Phenylalanine. L-Phenylalanine + 2-Oxoglutarate <=> Phenylpyruvate + L-Glutamate (R00694, EC 2.6.1.1, 2.6.1.5, 2.6.1.57, 2.6.1.9). Catalysed by histidinol-phosphate aminotransferase: MAA_01617, MAA_05088; aromatic amino acid aminotransferase I / 2-aminoadipate transaminase: MAA_00168; aspartate aminotransferase, cytoplasmic: MAA_06467; aspartate aminotransferase, mitochondrial: MAA_02669.

[Tyrosine biosynthesis, chorismate => HPP => tyrosine (module M00025, complete in this genome)]
1) Chorismate <=> Prephenate. Reaction R01715 (MAA_01262, MAA_01612), as in step 1 of module M00024.
2) Prephenate <=> 3-(4-Hydroxyphenyl)pyruvate. Prephenate + NADP+ <=> 3-(4-Hydroxyphenyl)pyruvate + CO2 + NADPH + H+ (R01730, EC 1.3.1.13). Catalysed by prephenate dehydrogenase (NADP+): MAA_02500.
3) 3-(4-Hydroxyphenyl)pyruvate <=> L-Tyrosine. L-Tyrosine + 2-Oxoglutarate <=> 3-(4-Hydroxyphenyl)pyruvate + L-Glutamate (R00734, EC 2.6.1.1, 2.6.1.5, 2.6.1.57, 2.6.1.9). Catalysed by histidinol-phosphate aminotransferase: MAA_01617, MAA_05088; aromatic amino acid aminotransferase I / 2-aminoadipate transaminase: MAA_00168; aspartate aminotransferase, cytoplasmic: MAA_06467; aspartate aminotransferase, mitochondrial: MAA_02669.

[Further reactions]
  L-Arogenate => L-Phenylalanine. L-Arogenate <=> L-Phenylalanine + H2O + CO2 (R00691, EC 4.2.1.51). Catalysed by prephenate dehydratase: MAA_03530.
  3-Dehydroshikimate => 3,4-Dihydroxybenzoate. 3-Dehydroshikimate <=> 3,4-Dihydroxybenzoate + H2O (R01627, EC 4.2.1.118). Catalysed by 3-dehydroshikimate dehydratase: MAA_07942, MAA_09855.
  L-Phenylalanine => Phenylpyruvate. L-Phenylalanine + H2O + Oxygen <=> Phenylpyruvate + Ammonia + Hydrogen peroxide (R00689, EC 1.4.3.2). Catalysed by L-amino-acid oxidase: MAA_06632.
  L-Tyrosine => 3-(4-Hydroxyphenyl)pyruvate. L-Tyrosine + H2O + Oxygen <=> 3-(4-Hydroxyphenyl)pyruvate + Ammonia + Hydrogen peroxide (R00729, EC 1.4.3.2). Catalysed by L-amino-acid oxidase: MAA_06632.
  Quinate <=> 3-Dehydroquinate. Quinate + NAD+ <=> 3-Dehydroquinate + NADH + H+ (R01872, EC 1.1.1.24). Catalysed by quinate dehydrogenase: MAA_07943.

[Modules complete in this genome]
  Shikimate pathway, phosphoenolpyruvate + erythrose-4P => chorismate (M00022)
  Tryptophan biosynthesis, chorismate => tryptophan (M00023)
  Phenylalanine biosynthesis, chorismate => phenylpyruvate => phenylalanine (M00024)
  Tyrosine biosynthesis, chorismate => HPP => tyrosine (M00025)
